MapMan bin: Coenzyme metabolism > chlorophyll metabolism > chlorophyll biosynthesis > de novo phytyl-diphosphate biosynthesis
Species: Chara braunii
Database: MapMan bin assignment (PLAZA 5.0)
Identifier: 7.13.1.8
Parent bin: Coenzyme metabolism > chlorophyll metabolism > chlorophyll biosynthesis
Child terms with annotated genes: Coenzyme metabolism > chlorophyll metabolism > chlorophyll biosynthesis > de novo phytyl-diphosphate biosynthesis > geranylgeranyl reductase (CHLP) (1)

Coenzyme metabolism > chlorophyll metabolism > chlorophyll biosynthesis > de novo phytyl-diphosphate biosynthesis > geranylgeranyl reductase (CHLP) (1):
CBR_g66757
